Pathway: O-Antigen repeat unit biosynthesis - Roseimaritima ulvae
KEGG pathway rul00542
Organism: Roseimaritima ulvae (Prokaryotes > Bacteria > Planctomycetota > Roseimaritima)
Genes are placed on KEGG's reference pathway by orthology. The organism may not use every step.
Class: Metabolism > Glycan biosynthesis and metabolism

O-antigen is a repetitive glycan polymer synthesized as the most variable part in the lipopolysaccharide (LPS) biosynthesis (map00541). Structural diversity of O-antigen repeat units results from genetic diversity as summarized here for completely sequenced Escherichia coli genomes, many of which are for pathogenic strains.

## Genes
UC8_05810: WecA-like glycosyltransferase [K02851; EC 2.7.8.33, 2.7.8.35]
UC8_53730: WecA-like glycosyltransferase [K02851; EC 2.7.8.33, 2.7.8.35]
